Organism: Patiriisocius marinus. Proteins placed by automatic annotation (unreviewed entries).

Sub-pathway: lipid IV(A) from (3R)-3-hydroxytetradecanoyl-[acyl-carrier-protein] and UDP-N-acetyl-alpha-D-glucosamine
Step 2 of 6: UDP-3-O-acyl-N-acetylglucosamine deacetylase (EC 3.5.1.108); 3-hydroxyacyl-[acyl-carrier-protein] dehydratase (EC 4.2.1.59). Genes: fabZ (ULMA_26290, A0A5J4J3Y4)
  a UDP-3-O-[(3R)-3-hydroxyacyl]-N-acetyl-alpha-D-glucosamine + H2O = a UDP-3-O-[(3R)-3-hydroxyacyl]-alpha-D-glucosamine + acetate [RHEA:67816]
  a (3R)-hydroxyacyl-[ACP] = a (2E)-enoyl-[ACP] + H2O [RHEA:13097]
Step 6 of 6: tetraacyldisaccharide 4'-kinase (EC 2.7.1.130). Genes: lpxK (ULMA_19010, A0A5J4J1S0)
  a lipid A disaccharide + ATP = a lipid IVA + ADP + H(+) [RHEA:67840]

Pathway: lipid IV(A) biosynthesis (glycolipid biosynthesis) in Patiriisocius marinus.
